Organism: Rattus norvegicus (translated from human by orthology)

Regulation collected from pathway and interaction resources:
- Stxbp1 (Syntaxin-binding protein 1) activates [this gene product] [BioGRID, HINT, HPRD, SIGNOR, Wang; PMID 12519779, 12093152, 15563604, 10194441, 10449403, 10746715, 17363971, 8108429, 9045631, 9395480]
- Csnk2a1 (Casein kinase II subunit alpha) activates [this gene product] [HPRD, HPRD-phos, PhosphoPoint, PhosphoSite, SIGNOR, Sparser, iPTMnet, phosphoELM; PMID 10844023, 18510355, 9930733, 15822905, 19748891, 25774383, 34948351, 11846792, 32852799]
- Csnk2a2 acts on [this gene product] [HPRD, HPRD-phos, PhosphoPoint, PhosphoSite, SIGNOR, iPTMnet, phosphoELM; PMID 10844023, 18510355, 9930733, 15822905]
- Syt1 (Synaptotagmin-1) activates [this gene product] [BioGRID, HINT, HPRD, Wang; PMID 9010211, 10397765, 11438523]
- Txlna acts on [this gene product] [Cellinker, HINT, HPRD, HuRI, ICELLNET, IntAct, Lit-BM-17; PMID 12558796, 24722188, 32296183]
- A6HTL0 acts on [this gene product] [connectomeDB2020; PMID 18760330]
- Cadps activates [this gene product] [SIGNOR; PMID 24363652]
- Cadps2 activates [this gene product] [SIGNOR; PMID 24363652]
- Cdk5 (Cyclin-dependent kinase 5) acts on [this gene product] [HPRD, PhosphoPoint; PMID 9478941]
- Dapk2 acts on [this gene product] [HPRD, PhosphoPoint, PhosphoSite, phosphoELM; PMID 12730201]
- Dapk3 (Death-associated protein kinase 3) acts on [this gene product] [HPRD, PhosphoPoint, PhosphoSite, phosphoELM; PMID 12730201]
- Rims1 activates [this gene product] [HPRD, Wang; PMID 11438522]
- Septin5 acts on [this gene product] [HPRD, SPIKE; PMID 10321247]
- Sybu activates [this gene product] [SIGNOR; PMID 15459722]
- Signalling regulators without a cited paper, each inhibits [this gene product]: A6IK16 [KEGG]
- Signalling regulators without a cited paper, each activates [this gene product]: Rab3a, Rab3gap2, Slc17a7, Slc18a2 [Wang]
- Signalling regulators without a cited paper, each acts on [this gene product]: Stk17b [HPRD, phosphoELM]
- Binding partners, no direction known: A0A8I6AQV6 [HINT, HPRD, HuRI, IntAct, Lit-BM-17, Wang; PMID 10100611, 11832227, 12093152, 20798282, 9030619, 32296183, 10449403, 7553862]; Ccser2 [HPRD, SPIKE; PMID 16169070, 17145710]; Hmox1 [HuRI, IntAct; PMID 32296183]; Mal [HuRI, IntAct; PMID 32296183]; Napb [HuRI, IntAct; PMID 24722188, 32296183]; Nkg7 [HuRI, IntAct; PMID 32296183]; Sec22b [HINT, HuRI; PMID 24705552]; Slc6a1 [BioGRID, HINT, HPRD; PMID 11960023, 9698305, 11017172]; Slc6a3 [BioGRID, HINT, HPRD, KEGG; PMID 25774383, 15202772, 18617632]; Slc6a4 [BioGRID, HPRD; PMID 12175857]; Snap23 [HINT, HPRD, Lit-BM-17; PMID 12209004, 12651853, 26359495, 8663154, 9168999, 9852078, 12828989, 24722188]; Snap29 [HINT, HPRD, Lit-BM-17; PMID 11707603, 26359495, 9852078, 24722188]; [this gene product] [HINT, HPRD, HuRI, IntAct, Lit-BM-17; PMID 10100611, 10194441, 10449403, 10746715, 8108429, 9045631, 24722188, 32296183]; Stx8 [HPRD, HuRI; PMID 11101518]; Stxbp5 [BioGRID, HINT, HPRD; PMID 9620695, 12832401]; Tnf [HuRI, IntAct; PMID 32296183]; Trdmt1 [HPRD, SPIKE; PMID 16169070]; Txlnb [BioGRID, HINT, HPRD, Lit-BM-17; PMID 15184072, 24722188]; Vamp1 [HINT, HPRD, HuRI, Lit-BM-17; PMID 12093152, 9144278]; Vim [HPRD, SPIKE; PMID 16169070]; Vps18 [HINT, HPRD; PMID 14623309, 17027648]

Target: Stx1a
Identifier: A0A8I6AVN2